Organism: Burkholderia thailandensis E264. Proteins placed by automatic annotation (unreviewed entries).

Member: dTDP-4-dehydrorhamnose 3,5-epimerase (EC 5.1.3.13). Genes: BTH_I1471 (Q2SYI2)
  dTDP-4-dehydro-6-deoxy-alpha-D-glucose = dTDP-4-dehydro-beta-L-rhamnose [RHEA:16969]

Pathway: dTDP-L-rhamnose biosynthesis (carbohydrate biosynthesis) in Burkholderia thailandensis E264.
